A KEGG organism pathway
Organism: Franconibacter pulveris (Prokaryotes > Bacteria > Enterobacteria > Franconibacter)
The steps and any description are KEGG's general ones. This genome's genes are matched to them by orthology.

[Genes]
* ddpX (ACBV55_02630): (GenBank) D-alanyl-D-alanine dipeptidase [K08641; EC 3.4.13.22]
* ACBV55_03435: D-alanine--D-alanine ligase [K01921; EC 6.3.2.4]
* ddlA (ACBV55_04785): (GenBank) D-alanine--D-alanine ligase [K01921; EC 6.3.2.4]
* alr (ACBV55_01510): (GenBank) alanine racemase [K01775; EC 5.1.1.1]
* dadX (ACBV55_08890): (GenBank) catabolic alanine racemase DadX [K01775; EC 5.1.1.1]
* murF (ACBV55_03405): (GenBank) UDP-N-acetylmuramoyl-tripeptide--D-alanyl-D-alanine ligase [K01929; EC 6.3.2.10]
* mraY (ACBV55_03410): (GenBank) phospho-N-acetylmuramoyl-pentapeptide-transferase [K01000; EC 2.7.8.13]
* murG (ACBV55_03425): (GenBank) undecaprenyldiphospho-muramoylpentapeptide beta-N-acetylglucosaminyltransferase [K02563; EC 2.4.1.227]

This pathway is Vancomycin resistance - Franconibacter pulveris.
KEGG pathway fpul01502
Class: Human Diseases > Drug resistance: antimicrobial

Vancomycin (VCM) is a glycopeptide antibiotic agent that inhibits the synthesis of peptidolgycan in the production of bacterial cell walls. It is active in most Gram-positive bacteria and acts by binding to the D-Ala-D-Ala C-terminus of pentapeptide, thus blocking the addition of subunits to the peptidoglycan backbone. The resistance to VCM was first described among enterococci in the late 1980s in Europe. Subsequently, vancomycin-resistant enteococci (VRE) have been observed in many countries. The genes encoding resistance are carried on plasmids that can tranfer themselves from cell to cell and on tranponsons that can jump from plamids to the chromosome. Up to now, at least six resistance operon types are characterized, namely VanA, VanB, VanC, VanD, VanE and VanG. The VanA and VanB operons are detected on plasmids or in the chromosome, whereas the rest are found in the chromosome. In addition, Streptomyces, which is non-pathogenic, non-glycopeptide-producing actinomycete, also shows high-level resistance to VCM. In Streptomyces, novel genes (vanK and vanJ) are characterized with no counterparts found in the resistance clusters of pathogenic bacteria. The expression of vancomycin resistance pathway is induced by the VanS-VanR two component system, and D-Ala-D-Lac or D-Ala-D-Ser dipsipeptides are formed in place of D-Ala-D-Ala dipeptide. Thus, VCM cannot bind to pentadepsipeptide[D-Lac] or pentadepsipeptide[D-Ser]. The D-Ala-D-Lac variation shows high levels of resistance to VCM, especially in VanA type, wheras the D-Ala-D-Ser variation shows low levels of resistance. The modified pepidoglycan can interact with cross-linking enzymes (PBPs), thus cell wall is successfully formed.
